Organism: Natranaerovirga pectinivora. Proteins placed by automatic annotation (unreviewed entries).

Sub-pathway: 4-methyl-5-(2-phosphoethyl)-thiazole from 5-(2-hydroxyethyl)-4-methylthiazole
Step 1 of 1: hydroxyethylthiazole kinase (EC 2.7.1.50). Genes: thiM (EDC18_102278, A0A4R3MPQ3)
  5-(2-hydroxyethyl)-4-methylthiazole + ATP = 4-methyl-5-(2-phosphooxyethyl)-thiazole + ADP + H(+) [RHEA:24212]

Sub-pathway: thiamine phosphate from 4-amino-2-methyl-5-diphosphomethylpyrimidine and 4-methyl-5-(2-phosphoethyl)-thiazole
Step 1 of 1: thiamine phosphate synthase (EC 2.5.1.3). Genes: thiE (EDC18_103354, A0A4R3MLS0)
  4-methyl-5-(2-phosphooxyethyl)-thiazole + 4-amino-2-methyl-5-(diphosphooxymethyl)pyrimidine + H(+) = thiamine phosphate + diphosphate [RHEA:22328]
  2-[(2R,5Z)-2-carboxy-4-methylthiazol-5(2H)-ylidene]ethyl phosphate + 4-amino-2-methyl-5-(diphosphooxymethyl)pyrimidine + 2 H(+) = thiamine phosphate + CO2 + diphosphate [RHEA:47844]
  2-(2-carboxy-4-methylthiazol-5-yl)ethyl phosphate + 4-amino-2-methyl-5-(diphosphooxymethyl)pyrimidine + 2 H(+) = thiamine phosphate + CO2 + diphosphate [RHEA:47848]

Not placed at a step:
Member: tRNA uracil 4-sulfurtransferase (EC 2.8.1.4). Genes: thiI (EDC18_101176, A0A4R3MT41)
  [ThiI sulfur-carrier protein]-S-sulfanyl-L-cysteine + a uridine in tRNA + 2 reduced [2Fe-2S]-[ferredoxin] + ATP + H(+) = [ThiI sulfur-carrier protein]-L-cysteine + a 4-thiouridine in tRNA + 2 oxidized [2Fe-2S]-[ferredoxin] + AMP + diphosphate [RHEA:24176]
  [ThiS sulfur-carrier protein]-C-terminal Gly-Gly-AMP + S-sulfanyl-L-cysteinyl-[cysteine desulfurase] + AH2 = [ThiS sulfur-carrier protein]-C-terminal-Gly-aminoethanethioate + L-cysteinyl-[cysteine desulfurase] + A + AMP + 2 H(+) [RHEA:43340]
Member: phosphomethylpyrimidine synthase (EC 4.1.99.17). Genes: thiC (EDC18_103353, A0A4R3MN01)
  5-amino-1-(5-phospho-beta-D-ribosyl)imidazole + S-adenosyl-L-methionine = 4-amino-2-methyl-5-(phosphooxymethyl)pyrimidine + CO + 5'-deoxyadenosine + formate + L-methionine + 3 H(+) [RHEA:24840]
Member: thiazole synthase (EC 2.8.1.10). Genes: thiG (EDC18_103357, A0A4R3MPV0)
  [ThiS sulfur-carrier protein]-C-terminal-Gly-aminoethanethioate + 2-iminoacetate + 1-deoxy-D-xylulose 5-phosphate = [ThiS sulfur-carrier protein]-C-terminal Gly-Gly + 2-[(2R,5Z)-2-carboxy-4-methylthiazol-5(2H)-ylidene]ethyl phosphate + 2 H2O + H(+) [RHEA:26297]

Pathway: thiamine diphosphate biosynthesis (cofactor biosynthesis) in Natranaerovirga pectinivora.
